Pentose phosphate pathway - Blautia parvula
KEGG pathway blar00030
Organism: Blautia parvula (Prokaryotes > Bacteria > Clostridia > Blautia)
Projected from a reference pathway through KEGG orthologs, so not all of it need apply to this organism.
Class: Metabolism > Carbohydrate metabolism

The pentose phosphate pathway is a process of glucose turnover that produces NADPH as reducing equivalents and pentoses as essential parts of nucleotides. There are two different phases in the pathway. One is irreversible oxidative phase in which glucose-6P is converted to ribulose-5P by oxidative decarboxylation, and NADPH is generated. The other is reversible non-oxidative phase in which phosphorylated sugars are interconverted to generate xylulose-5P, ribulose-5P, and ribose-5P. Phosphoribosyl pyrophosphate (PRPP) formed from ribose-5P is an activated compound used in the biosynthesis of histidine and purine/pyrimidine nucleotides. This pathway map also shows the Entner-Doudoroff pathway where 6-P-gluconate is dehydrated and then cleaved into pyruvate and glyceraldehyde-3P.

## Pentose phosphate pathway (Pentose phosphate cycle) (module M00004, complete in this genome)
1) beta-D-Glucose 6-phosphate => D-Glucono-1,5-lactone 6-phosphate. beta-D-Glucose 6-phosphate + NADP+ <=> D-Glucono-1,5-lactone 6-phosphate + NADPH + H+ (R02736, EC 1.1.1.363, 1.1.1.49). Catalysed by glucose-6-phosphate 1-dehydrogenase: zwf (LC508_24245). Alternatively: beta-D-Glucose 6-phosphate + NAD+ <=> D-Glucono-1,5-lactone 6-phosphate + NADH + H+ (R10907, EC 1.1.1.363). Catalysed by glucose-6-phosphate 1-dehydrogenase: zwf.
2) D-Glucono-1,5-lactone 6-phosphate => 6-Phospho-D-gluconate. D-Glucono-1,5-lactone 6-phosphate + H2O <=> 6-Phospho-D-gluconate (R02035, EC 3.1.1.31). Catalysed by 6-phosphogluconolactonase: LC508_10045, LC508_22275, LC508_24235.
3) 6-Phospho-D-gluconate => D-Ribulose 5-phosphate. 6-Phospho-D-gluconate + NADP+ <=> D-Ribulose 5-phosphate + CO2 + NADPH + H+ (R01528, EC 1.1.1.44). Catalysed by 6-phosphogluconate dehydrogenase: gndA (LC508_24240). Alternatively: 6-Phospho-D-gluconate + NAD+ <=> D-Ribulose 5-phosphate + CO2 + NADH + H+ (R10221, EC 1.1.1.343). Catalysed by 6-phosphogluconate dehydrogenase: gndA.
4) D-Ribulose 5-phosphate <=> D-Xylulose 5-phosphate (R01529, EC 5.1.3.1). Catalysed by ribulose-phosphate 3-epimerase: LC508_21020, rpe (LC508_27010).
5) From the product of step 3: D-Ribulose 5-phosphate <=> D-Ribose 5-phosphate. D-Ribose 5-phosphate <=> D-Ribulose 5-phosphate (R01056, EC 5.3.1.6). Catalysed by ribose 5-phosphate isomerase A: rpiA (LC508_24230); ribose 5-phosphate isomerase B: rpiB (LC508_11185), rpiB (LC508_16360).
6) D-Ribose 5-phosphate + D-Xylulose 5-phosphate <=> Sedoheptulose 7-phosphate + D-Glyceraldehyde 3-phosphate. Sedoheptulose 7-phosphate + D-Glyceraldehyde 3-phosphate <=> D-Ribose 5-phosphate + D-Xylulose 5-phosphate (R01641, EC 2.2.1.1). Catalysed by transketolase: LC508_10210, LC508_10215, LC508_15435, LC508_15440, LC508_16375, LC508_16380, LC508_21005, LC508_21010, LC508_25865, LC508_25870.
7) Sedoheptulose 7-phosphate + D-Glyceraldehyde 3-phosphate <=> D-Erythrose 4-phosphate + D-Fructose 6-phosphate (R08575, EC 2.2.1.2). Catalysed by transaldolase: fsa (LC508_15445).
8) D-Erythrose 4-phosphate + D-Xylulose 5-phosphate <=> D-Fructose 6-phosphate + D-Glyceraldehyde 3-phosphate. D-Fructose 6-phosphate + D-Glyceraldehyde 3-phosphate <=> D-Erythrose 4-phosphate + D-Xylulose 5-phosphate (R01067, EC 2.2.1.1). Catalysed by transketolase: LC508_10210, LC508_10215, LC508_15435, LC508_15440, LC508_16375, LC508_16380, LC508_21005, LC508_21010, LC508_25865, LC508_25870.
9) D-Fructose 6-phosphate <=> alpha-D-Glucose 6-phosphate. alpha-D-Glucose 6-phosphate <=> D-Fructose 6-phosphate (R13199, EC 5.3.1.9). Catalysed by glucose-6-phosphate isomerase: LC508_19050, LC508_22150.
10) alpha-D-Glucose 6-phosphate <=> beta-D-Glucose 6-phosphate (R02739, EC 5.3.1.9). Catalysed by glucose-6-phosphate isomerase: LC508_19050, LC508_22150.

## Formaldehyde assimilation, ribulose monophosphate pathway (module M00345, partly present)
1) D-Ribulose 5-phosphate + Formaldehyde <=> D-arabino-Hex-3-ulose 6-phosphate. Reaction R05338. No gene is listed for this step.
2) D-arabino-Hex-3-ulose 6-phosphate <=> D-Fructose 6-phosphate. Reaction R05339. No gene is listed for this step.
3) D-Fructose 6-phosphate => D-Fructose 1,6-bisphosphate. ATP + D-Fructose 6-phosphate <=> ADP + D-Fructose 1,6-bisphosphate (R00756, EC 2.7.1.11). Catalysed by 6-phosphofructokinase 1: pfkA (LC508_19020); ATP-dependent phosphofructokinase / diphosphate-dependent phosphofructokinase: LC508_07735, LC508_15470, LC508_16355, LC508_27780.
4) D-Fructose 1,6-bisphosphate <=> D-Glyceraldehyde 3-phosphate. D-Fructose 1,6-bisphosphate <=> Glycerone phosphate + D-Glyceraldehyde 3-phosphate (R01068, EC 4.1.2.13). Catalysed by fructose-bisphosphate aldolase, class I: LC508_06825; fructose-bisphosphate aldolase, class II: fba (LC508_07680), LC508_13150, fba (LC508_16350), LC508_24035.

## Further reactions
  2-Dehydro-3-deoxy-6-phospho-D-gluconate <=> D-Glyceraldehyde 3-phosphate + Pyruvate (R05605, EC 4.1.2.14). Catalysed by 2-dehydro-3-deoxyphosphogluconate aldolase / (4S)-4-hydroxy-2-oxoglutarate aldolase: eda (LC508_27140).
  D-Ribose 5-phosphate <=> 5-Phospho-alpha-D-ribose 1-diphosphate. ATP + D-Ribose 5-phosphate <=> AMP + 5-Phospho-alpha-D-ribose 1-diphosphate (R01049, EC 2.7.6.1). Catalysed by ribose-phosphate pyrophosphokinase: LC508_02680, LC508_15590.
  2-Dehydro-3-deoxy-D-gluconate => 2-Dehydro-3-deoxy-6-phospho-D-gluconate. ATP + 2-Dehydro-3-deoxy-D-gluconate <=> ADP + 2-Dehydro-3-deoxy-6-phospho-D-gluconate (R01541, EC 2.7.1.45). Catalysed by 2-dehydro-3-deoxygluconokinase: LC508_27145, LC508_27150.
  D-Fructose 6-phosphate <=> D-Fructose 1,6-bisphosphate. Diphosphate + D-Fructose 6-phosphate <=> Orthophosphate + D-Fructose 1,6-bisphosphate (R00764, EC 2.7.1.90). Catalysed by ATP-dependent phosphofructokinase / diphosphate-dependent phosphofructokinase: LC508_07735, LC508_15470, LC508_16355, LC508_27780.
  D-Fructose 1,6-bisphosphate => D-Fructose 6-phosphate. D-Fructose 1,6-bisphosphate + H2O <=> D-Fructose 6-phosphate + Orthophosphate (R00762, EC 3.1.3.11). Catalysed by fructose-1,6-bisphosphatase III: LC508_07235.
  alpha-D-Glucose 6-phosphate <=> beta-D-Fructose 6-phosphate (R02740, EC 5.3.1.9). Catalysed by glucose-6-phosphate isomerase: LC508_19050, LC508_22150.
  D-Ribose <=> D-Ribose 5-phosphate. ATP + D-Ribose <=> ADP + D-Ribose 5-phosphate (R01051, EC 2.7.1.15). Catalysed by ribokinase: LC508_07300, rbsK (LC508_07325), LC508_07330.
  alpha-D-Ribose 1-phosphate <=> D-Ribose 5-phosphate (R01057, EC 5.4.2.2, 5.4.2.7). Catalysed by phosphoglucomutase: LC508_11155; phosphopentomutase: LC508_07630, LC508_26200; phosphomannomutase / phosphoglucomutase: LC508_06770.
  beta-D-Glucose <=> D-Glucono-1,5-lactone. beta-D-Glucose + NAD+ <=> D-Glucono-1,5-lactone + NADH + H+ (R01520, EC 1.1.1.47). Catalysed by glucose 1-dehydrogenase: LC508_22770.
  beta-D-Glucose <=> D-Glucono-1,5-lactone. beta-D-Glucose + NADP+ <=> D-Glucono-1,5-lactone + NADPH + H+ (R01521, EC 1.1.1.47). Catalysed by glucose 1-dehydrogenase: LC508_22770.
  2-Deoxy-D-ribose 1-phosphate <=> 2-Deoxy-D-ribose 5-phosphate (R02749, EC 5.4.2.7). Catalysed by phosphopentomutase: LC508_07630, LC508_26200.
  2-Deoxy-D-ribose 5-phosphate <=> D-Glyceraldehyde 3-phosphate. 2-Deoxy-D-ribose 5-phosphate <=> D-Glyceraldehyde 3-phosphate + Acetaldehyde (R01066, EC 4.1.2.4). Catalysed by deoxyribose-phosphate aldolase: deoC (LC508_10260), deoC (LC508_20825), deoC (LC508_26205).
  Deoxyribose <=> 2-Deoxy-D-ribose 5-phosphate. 2-Deoxy-D-ribose 5-phosphate + ADP <=> Deoxyribose + ATP (R02750, EC 2.7.1.15). Catalysed by ribokinase: LC508_07300, rbsK, LC508_07330.

## Modules complete in this genome
  Glucuronate degradation, glucuronate => pyruvate + glyceraldehyde-3P (M00061)
  Pentose phosphate pathway (Pentose phosphate cycle) (M00004)
  PRPP biosynthesis, ribose-5P => PRPP (M00005)
  Pentose phosphate pathway, oxidative phase, glucose-6P => ribulose-5P (M00006)
  Pentose phosphate pathway, non-oxidative phase, fructose-6P => ribose-5P (M00007)
  Galacturonate degradation, bacteria, galacturonate => pyruvate + glyceraldehyde-3P (M00631)
